Valine, leucine and isoleucine degradation in Nasonia vitripennis
Subsystem of Path2Models BMID000000141011, a genome-scale metabolic model of Nasonia vitripennis. It holds 29 reactions and 31 genes.
The model assigns no subsystems; reactions are grouped by the KEGG pathway of their KEGG reaction, so a group may be only a fragment of its pathway. Arrows are two-way because the pipeline did not curate directions.

1. succinyl-CoA:acetoacetate CoA-transferase, EC 2.8.3.5
   acetoacetate + succinyl-CoA(5-) <=> acetoacetyl-CoA(4-) + succinate(2-)  (intracellular)
   Genes: SCOT

2. Acetyl-CoA:acetyl-CoA C-acetyltransferase, EC 2.3.1.16, 2.3.1.9
   CoA + acetoacetyl-CoA(4-) <=> 2 acetyl-CoA(4-)  (intracellular)
   Genes: Acat1 or Acat2

3. acetyl-CoA:acetoacetyl-CoA C-acetyltransferase (thioester-hydrolysing, carboxymethyl-forming), EC 2.3.3.10, 4.1.3.5
   H(+) + CoA + (3S)-3-hydroxy-3-methylglutaryl-CoA(5-) <=> acetoacetyl-CoA(4-) + H2O + acetyl-CoA(4-)  (intracellular)
   Genes: Hmgs

4. (S)-3-hydroxy-3-methylglutaryl-CoA acetoacetate-lyase (acetyl-CoA-forming), EC 4.1.3.4
   acetoacetate + acetyl-CoA(4-) <=> (3S)-3-hydroxy-3-methylglutaryl-CoA(5-)  (intracellular)
   Genes: Hmgcl

5. (S)-3-Hydroxy-3-methylglutaryl-CoA hydro-lyase (trans-3-methylglutaconyl-CoA-forming), EC 4.2.1.18
   H2O + 3-methylglutaconyl-CoA <=> (3S)-3-hydroxy-3-methylglutaryl-CoA(5-)  (intracellular)
   Genes: LOC100121877

6. acetyl-CoA:propanoyl-CoA 2-C-acetyltransferase, EC 2.3.1.16, 2.3.1.9
   CoA + 2-methylacetoacetyl-CoA(4-) <=> acetyl-CoA(4-) + propionyl-CoA(4-)  (intracellular)
   Genes: Mtpbeta or yip2

7. (S)-Methylmalonate semialdehyde:NAD+ oxidoreductase (CoA-propanoylating), EC 1.2.1.27
   CoA + NAD(+) + (S)-methylmalonate semialdehyde <=> NADH(2-) + CO(2) + propionyl-CoA(4-)  (intracellular)
   Genes: LOC100114161

8. R07603, EC 1.2.4.4
   2 H(+) + (S)-3-methyl-2-oxovalerate + Thiamine diphosphate <=> CO(2) + 2-Methyl-1-hydroxybutyl-TPP  (intracellular)
   Genes: LOC100116926 or BckdhB or LOC100123532

9. R07604, EC 1.2.4.4
   H(+) + [Dihydrolipoyllysine-residue (2-methylpropanoyl)transferase] S-(2-methylbutanoyl)dihydrolipoyllysine + Thiamine diphosphate <=> 2-Methyl-1-hydroxybutyl-TPP + Enzyme N6-(lipoyl)lysine  (intracellular)
   Genes: LOC100116926 or BckdhB or LOC100123532

10. enzyme N6-(dihydrolipoyl)lysine:NAD+ oxidoreductase, EC 1.8.1.4
   H(+) + NADH(2-) + Enzyme N6-(lipoyl)lysine <=> dihydrolipoylprotein + NAD(+)  (intracellular)
   Genes: LOC100118709 or LOC100120735 or Nc73EF

11. (S)-2-methylbutanoyl-CoA:enzyme N6-(dihydrolipoyl)lysine S-(2-methylbutanoyl)transferase, EC 2.3.1.168
   dihydrolipoylprotein + 2-methylbutanoyl-CoA <=> CoA + [Dihydrolipoyllysine-residue (2-methylpropanoyl)transferase] S-(2-methylbutanoyl)dihydrolipoyllysine  (intracellular)
   Genes: Dbct

12. 2-methylpropanoyl-CoA:enzyme N6-(dihydrolipoyl)lysine S-(2-methylpropanoyl)transferase, EC 2.3.1.168
   dihydrolipoylprotein + isobutyryl-CoA <=> CoA + [Dihydrolipoyllysine-residue (2-methylpropanoyl)transferase] S-(2-methylpropanoyl)dihydrolipoyllysine  (intracellular)
   Genes: Dbct

13. R07600, EC 1.2.4.4
   H(+) + [Dihydrolipoyllysine-residue (2-methylpropanoyl)transferase] S-(2-methylpropanoyl)dihydrolipoyllysine + Thiamine diphosphate <=> 2-Methyl-1-hydroxypropyl-TPP + Enzyme N6-(lipoyl)lysine  (intracellular)
   Genes: LOC100116926 or BckdhB or LOC100123532

14. R07599, EC 1.2.4.4
   2 H(+) + 3-methyl-2-oxobutanoate + Thiamine diphosphate <=> CO(2) + 2-Methyl-1-hydroxypropyl-TPP  (intracellular)
   Genes: LOC100116926 or BckdhB or LOC100123532

15. R07601, EC 1.2.4.4
   2 H(+) + 4-methyl-2-oxopentanoate + Thiamine diphosphate <=> CO(2) + 3-Methyl-1-hydroxybutyl-TPP  (intracellular)
   Genes: LOC100116926 or BckdhB or LOC100123532

16. R07602, EC 1.2.4.4
   H(+) + [Dihydrolipoyllysine-residue (2-methylpropanoyl)transferase] S-(3-methylbutanoyl)dihydrolipoyllysine + Thiamine diphosphate <=> 3-Methyl-1-hydroxybutyl-TPP + Enzyme N6-(lipoyl)lysine  (intracellular)
   Genes: LOC100116926 or BckdhB or LOC100123532

17. 3-methylbutanoyl-CoA:enzyme N6-(dihydrolipoyl)lysine S-(3-methylbutanoyl)transferase, EC 2.3.1.168
   dihydrolipoylprotein + isovaleryl-CoA <=> CoA + [Dihydrolipoyllysine-residue (2-methylpropanoyl)transferase] S-(3-methylbutanoyl)dihydrolipoyllysine  (intracellular)
   Genes: Dbct

18. (S)-Methylmalonate semialdehyde:NAD+ oxidoreductase, EC 1.2.1.3
   H2O + NAD(+) + (S)-methylmalonate semialdehyde <=> 2 H(+) + NADH(2-) + methylmalonate(2-)  (intracellular)
   Genes: LOC100119754 or Aldh or Aldh7A1

19. (2S,3S)-3-hydroxy-2-methylbutanoyl-CoA:NAD+ oxidoreductase, EC 1.1.1.178, 1.1.1.35
   H(+) + NADH(2-) + 2-methylacetoacetyl-CoA(4-) <=> (2S,3S)-3-hydroxy-2-methylbutanoyl-CoA(4-) + NAD(+)  (intracellular)
   Genes: scu

20. (2S,3S)-3-Hydroxy-2-methylbutanoyl-CoA hydro-liase, EC 4.2.1.17
   H2O + 2-methylbut-2-enoyl-CoA <=> (2S,3S)-3-hydroxy-2-methylbutanoyl-CoA(4-)  (intracellular)
   Genes: Echs1 or Mtpalpha

21. 3-Hydroxy-2-methylpropanoate:NAD+ oxidoreductase, EC 1.1.1.31, 1.1.1.35
   3-hydroxy-2-isobutyrate + NAD(+) <=> H(+) + NADH(2-) + (S)-methylmalonate semialdehyde  (intracellular)
   Genes: LOC100119485

22. L-3-amino-isobutanoate:2-oxoglutarate aminotransferase, EC 2.6.1.22
   2-oxoglutarate + (S)-3-aminoisobutyric acid zwitterion <=> L-glutamate + (S)-methylmalonate semialdehyde  (intracellular)
   Genes: Gabat

23. 3-Methylcrotonoyl-CoA:carbon-dioxide ligase (ADP-forming), EC 6.4.1.4
   H(+) + ADP + phosphate + 3-methylglutaconyl-CoA <=> ATP + 3-methylbut-2-enoyl-CoA + bicarbonate  (intracellular)
   Genes: Mccc1 or Mccc2

24. 3-Hydroxyisopentyl-CoA hydro-lyase, EC 4.2.1.17
   H2O + 3-methylbut-2-enoyl-CoA <=> 3-hydroxyisovaleryl-CoA  (intracellular)
   Genes: Echs1 or Mtpalpha

25. 3-methylbutanoyl-CoA:(acceptor) 2,3-oxidoreductase, EC 1.3.8.4, 1.3.8.7, 1.3.99.10, 1.3.99.3
   H(+) + isovaleryl-CoA + FAD <=> H(+) + FADH2 + 3-methylbut-2-enoyl-CoA  (intracellular)
   Genes: LOC100123480 or Mcad

26. 2-methylpropanoyl-CoA:(acceptor) 2,3-oxidoreductase, EC 1.3.8.1, 1.3.8.7, 1.3.99.-, 1.3.99.12
   AH2 + methacrylyl-CoA <=> isobutyryl-CoA + an oxidized electron acceptor  (intracellular)
   Genes: LOC100120366 or Mcad or Arc42

27. (S)-2-methylbutanoyl-CoA:acceptor 2,3-oxidoreductase, EC 1.3.8.1, 1.3.8.7, 1.3.99.12, 1.3.99.2, 1.3.99.3
   AH2 + 2-methylbut-2-enoyl-CoA <=> 2-methylbutanoyl-CoA + an oxidized electron acceptor  (intracellular)
   Genes: LOC100120366 or Mcad or Arc42

28. (S)-3-Hydroxyisobutyryl-CoA hydro-lyase, EC 4.2.1.17
   H2O + methacrylyl-CoA <=> (S)-3-hydroxyisobutyryl-CoA  (intracellular)
   Genes: Echs1 or Mtpalpha

29. (S)-3-Hydroxyisobutyryl-CoA hydrolase, EC 3.1.2.4
   H2O + (S)-3-hydroxyisobutyryl-CoA <=> H(+) + CoA + 3-hydroxy-2-isobutyrate  (intracellular)
   Genes: Hibch

Genes: LOC100118709, LOC100120735, Nc73EF, Acat1, Acat2, Hmgs, Hmgcl, SCOT, LOC100116926, BckdhB, LOC100123532, LOC100121877, Mccc1, Mccc2, Echs1, Mtpalpha, LOC100123480, Mcad, Mtpbeta, yip2, LOC100120366, Arc42, Dbct, LOC100119754, Aldh, Aldh7A1, LOC100114161, Gabat, scu, LOC100119485, Hibch